ptprfa
Organism: Danio rerio

Ligands in cell-cell communication lists:
- lrrc4ba: listed by CellChatDB; NGL signalling; cell-cell contact; KEGG: mmu04514
- lrrc4bb: listed by CellChatDB; NGL signalling; cell-cell contact; KEGG: mmu04514